A KEGG organism pathway
Organism: Arthrobacter zhaoxinii (Prokaryotes > Bacteria > Actinomycetota > Arthrobacter)
The steps and any description are KEGG's general ones. This genome's genes are matched to them by orthology.

Reaction sequence 1 (genes listed for only part of it)
(1) L-Aspartate => 4-Phospho-L-aspartate. ATP + L-Aspartate <=> ADP + 4-Phospho-L-aspartate (R00480, EC 2.7.2.4). Catalysed by aspartate kinase: N2K95_01060.
(2) 4-Phospho-L-aspartate => L-Aspartate 4-semialdehyde. L-Aspartate 4-semialdehyde + Orthophosphate + NADP+ <=> 4-Phospho-L-aspartate + NADPH + H+ (R02291, EC 1.2.1.11). Catalysed by aspartate-semialdehyde dehydrogenase: asd (N2K95_12915).
(3) L-Aspartate 4-semialdehyde <=> L-Homoserine. L-Homoserine + NAD+ <=> L-Aspartate 4-semialdehyde + NADH + H+ (R01773, EC 1.1.1.3). Catalysed by homoserine dehydrogenase: N2K95_11150. Alternatively: L-Homoserine + NADP+ <=> L-Aspartate 4-semialdehyde + NADPH + H+ (R01775, EC 1.1.1.3). Catalysed by homoserine dehydrogenase: N2K95_11150.
(4) L-Homoserine <=> O-Succinyl-L-homoserine. Succinyl-CoA + L-Homoserine <=> CoA + O-Succinyl-L-homoserine (R01777, EC 2.3.1.46). Catalysed by homoserine O-acetyltransferase/O-succinyltransferase: N2K95_05140.
(5) O-Succinyl-L-homoserine => L-Cystathionine. O-Succinyl-L-homoserine + L-Cysteine <=> L-Cystathionine + Succinate (R03260, EC 2.5.1.48). Catalysed by cystathionine gamma-synthase: N2K95_02405, N2K95_13000.
(6) From the product of step 3: L-Homoserine => O-Phospho-L-homoserine. ATP + L-Homoserine <=> ADP + O-Phospho-L-homoserine (R01771, EC 2.7.1.39). Catalysed by homoserine kinase: thrB (N2K95_11140).
(7) O-Phospho-L-homoserine => L-Cystathionine. Reaction R13363. No gene is listed for this step.
(8) L-Cystathionine => L-Homocysteine. L-Cystathionine + H2O <=> L-Homocysteine + Ammonia + Pyruvate (R01286, EC 4.4.1.13). Catalysed by cysteine-S-conjugate beta-lyase: N2K95_12410.
(9) L-Homocysteine => L-Methionine. 5-Methyltetrahydropteroyltri-L-glutamate + L-Homocysteine <=> Tetrahydropteroyltri-L-glutamate + L-Methionine (R04405, EC 2.1.1.14). Catalysed by 5-methyltetrahydropteroyltriglutamate--homocysteine methyltransferase: N2K95_00355.

Reaction sequence 2
(1) L-Methionine => S-Adenosyl-L-methionine. Orthophosphate + Diphosphate + S-Adenosyl-L-methionine <=> ATP + L-Methionine + H2O (R00177, EC 2.5.1.6). Catalysed by S-adenosylmethionine synthetase: metK (N2K95_09135).
(2) S-Adenosyl-L-methionine => S-Adenosyl-L-homocysteine. S-Adenosyl-L-methionine + DNA cytosine <=> S-Adenosyl-L-homocysteine + 5-Methylcytosine in DNA (R04858, EC 2.1.1.37). Catalysed by DNA (cytosine-5)-methyltransferase 1: N2K95_03425.
(3) S-Adenosyl-L-homocysteine => L-Homocysteine. S-Adenosyl-L-homocysteine + H2O <=> Adenosine + L-Homocysteine (R00192, EC 3.13.2.1). Catalysed by adenosylhomocysteinase: ahcY (N2K95_04510).
(4) L-Serine + L-Homocysteine => L-Cystathionine. L-Serine + L-Homocysteine <=> L-Cystathionine + H2O (R01290, EC 4.2.1.22). Catalysed by cystathionine beta-synthase: N2K95_13005.

Reaction sequence 3
(1) L-Serine <=> O-Acetyl-L-serine. L-Serine + Acetyl-CoA <=> O-Acetyl-L-serine + CoA (R00586, EC 2.3.1.30). Catalysed by serine O-acetyltransferase: cysE (N2K95_10145).
(2) O-Acetyl-L-serine + Hydrogen sulfide => L-Cysteine. O-Acetyl-L-serine + Hydrogen sulfide <=> L-Cysteine + Acetate (R00897, EC 2.5.1.47). Catalysed by cysteine synthase: cysK (N2K95_10140).

Further reactions
* 5'-Methylthioadenosine => S-Methyl-5-thio-D-ribose 1-phosphate. 5'-Methylthioadenosine + Orthophosphate <=> Adenine + S-Methyl-5-thio-D-ribose 1-phosphate (R01402, EC 2.4.2.28). Catalysed by purine-nucleoside/S-methyl-5'-thioadenosine phosphorylase / adenosine deaminase: pgeF (N2K95_06260).
* Methanethiol => L-Methionine. O-Acetyl-L-homoserine + Methanethiol <=> L-Methionine + Acetate (R00651, EC 2.5.1.49). Catalysed by O-acetylhomoserine (thiol)-lyase: N2K95_05135.
* L-Homoserine => O-Acetyl-L-homoserine. Acetyl-CoA + L-Homoserine <=> CoA + O-Acetyl-L-homoserine (R01776, EC 2.3.1.31). Catalysed by homoserine O-acetyltransferase/O-succinyltransferase: N2K95_05140.
* O-Acetyl-L-homoserine => L-Homocysteine. O-Acetyl-L-homoserine + Hydrogen sulfide <=> L-Homocysteine + Acetate (R01287, EC 2.5.1.49). Catalysed by O-acetylhomoserine (thiol)-lyase: N2K95_05135.
* O-Acetyl-L-homoserine => L-Homocysteine. O-Acetyl-L-homoserine + Thiosulfate + Thioredoxin + H+ <=> L-Homocysteine + Sulfite + Thioredoxin disulfide + Acetate (R02026). Catalysed by cystathionine gamma-synthase: N2K95_02405, N2K95_13000; O-acetylhomoserine (thiol)-lyase: N2K95_05135.
* O-Acetyl-L-homoserine => L-Cystathionine. O-Acetyl-L-homoserine + L-Cysteine <=> L-Cystathionine + Acetate (R03217, EC 2.5.1.48). Catalysed by cystathionine gamma-synthase: N2K95_02405, N2K95_13000.
* O-Succinyl-L-homoserine => 2-Oxobutanoate. O-Succinyl-L-homoserine + H2O <=> 2-Oxobutanoate + Succinate + Ammonia (R00999, EC 2.5.1.48). Catalysed by cystathionine gamma-synthase: N2K95_02405, N2K95_13000.
* 2-Oxobutanoate <=> (S)-2-Aminobutanoate. (S)-2-Aminobutanoate + 2-Oxoglutarate <=> 2-Oxobutanoate + L-Glutamate (R10991, EC 2.6.1.42). Catalysed by branched-chain amino acid aminotransferase: N2K95_10685.
* O-Succinyl-L-homoserine => L-Homocysteine. O-Succinyl-L-homoserine + Hydrogen sulfide <=> L-Homocysteine + Succinate (R01288, EC 2.5.1.48). Catalysed by cystathionine gamma-synthase: N2K95_02405, N2K95_13000.
* L-Cysteine <=> Pyruvate. L-Cysteine + H2O <=> Hydrogen sulfide + Pyruvate + Ammonia (R00782, EC 4.4.1.13, 4.4.1.28). Catalysed by cysteine-S-conjugate beta-lyase: N2K95_12410; L-cysteine desulfidase: N2K95_02635.
* 3-Sulfino-L-alanine => 3-Sulfinylpyruvate. 3-Sulfino-L-alanine + 2-Oxoglutarate <=> 3-Sulfinylpyruvate + L-Glutamate (R02619, EC 2.6.1.1). Catalysed by aspartate aminotransferase: N2K95_12825.
* Mercaptopyruvate => 3-Mercaptolactate. 3-Mercaptolactate + NAD+ <=> Mercaptopyruvate + NADH + H+ (R03104, EC 1.1.1.27). Catalysed by L-lactate dehydrogenase: N2K95_03835.
* Mercaptopyruvate => Pyruvate. Mercaptopyruvate + Thioredoxin <=> Hydrogen sulfide + Pyruvate + Thioredoxin disulfide (R03105, EC 2.8.1.2). Catalysed by thiosulfate/3-mercaptopyruvate sulfurtransferase: N2K95_07030, N2K95_11260.
* L-Cysteine <=> Mercaptopyruvate. L-Cysteine + 2-Oxoglutarate <=> Mercaptopyruvate + Glutamate (R00896, EC 2.6.1.1). Catalysed by aspartate aminotransferase: N2K95_12825.
* L-Cysteate <=> 3-Sulfopyruvate. L-Cysteate + 2-Oxoglutarate <=> 3-Sulfopyruvate + L-Glutamate (R02433, EC 2.6.1.1). Catalysed by aspartate aminotransferase: N2K95_12825.
* L-Cystine => Thiocysteine. L-Cystine + H2O <=> Pyruvate + Ammonia + Thiocysteine (R02408, EC 4.4.1.13). Catalysed by cysteine-S-conjugate beta-lyase: N2K95_12410.
* L-Serine => Dehydroalanine. L-Serine <=> Dehydroalanine + H2O (R00590, EC 4.3.1.17). Catalysed by L-serine dehydratase: N2K95_15355.
* O-Phospho-L-serine <=> 3-Phosphonooxypyruvate. O-Phospho-L-serine + 2-Oxoglutarate <=> 3-Phosphonooxypyruvate + L-Glutamate (R04173, EC 2.6.1.52). Catalysed by phosphoserine aminotransferase: serC (N2K95_02865).
* 3-Phosphonooxypyruvate <=> 3-Phospho-D-glycerate. 3-Phospho-D-glycerate + NAD+ <=> 3-Phosphonooxypyruvate + NADH + H+ (R01513, EC 1.1.1.95). Catalysed by D-3-phosphoglycerate dehydrogenase / 2-oxoglutarate reductase: serA (N2K95_10730).
* O-Phospho-L-serine => L-Cysteine. O-Phospho-L-serine + Hydrogen sulfide <=> L-Cysteine + Orthophosphate (R07274, EC 2.5.1.47). Catalysed by cysteine synthase: cysK.

Name of this pathway: Cysteine and methionine metabolism - Arthrobacter zhaoxinii
KEGG pathway azx00270
Class: Metabolism > Amino acid metabolism

Modules complete in this genome
* Cysteine biosynthesis, serine => cysteine (M00021)
* Methionine degradation (M00035)
* Methionine biosynthesis, aspartate => homoserine => methionine (M00017)
